Folate Metabolism in Vibrio natriegens NBRC 15636 = ATCC 14048 = DSM 759
Subsystem of modelc (27410/27410-group-assigment-12), a genome-scale metabolic model of Vibrio natriegens NBRC 15636 = ATCC 14048 = DSM 759. It holds 11 reactions and 14 genes.
The model file names no subsystems; reactions are grouped by the subsystem or pathway that their identifiers have in BiGG, VMH, KEGG or MetaCyc, so a group may be only a fragment of its pathway.

- 2-Amino-4-hydroxy-6-(erythro-1,2,3-trihydroxypropyl)dihydropteridine triphosphate + 3 H2O → Dihydroneopterin + 2 H+ + 3 Phosphate in the cytosol. Alkaline phosphatase  Dihydroneopterin (EC 3.1.3.1), encoded by WP_020334555.1.
- Glycolaldehyde + H2O + NAD+ → Glycolate + 2 H+ + NADH in the cytosol. Glycolaldehyde dehydrogenase (EC 1.2.1.21), encoded by WP_020335441.1.
- 5-Formyltetrahydrofolate + H+ → H2O + 5,10-Methenyltetrahydrofolate in the cytosol. Aminomethyltransferase (EC 2.1.2.10), encoded by WP_020333987.1.
- H2O + 5,10-Methenyltetrahydrofolate ⇌ 10-Formyltetrahydrofolate + H+ in the cytosol. Methenyltetrahydrofolate cyclohydrolase (EC 3.5.4.9), encoded by WP_014231181.1 or WP_020334925.1.
- 10-Formyltetrahydrofolate + H2O → Formate + H+ + 5,6,7,8-Tetrahydrofolate in the cytosol. Formyltetrahydrofolate deformylase (EC 3.5.1.10), encoded by WP_014231166.1 or WP_020335221.1.
- ATP + Formate + 5,6,7,8-Tetrahydrofolate → 10-Formyltetrahydrofolate + ADP + Phosphate in the cytosol. Formate-tetrahydrofolate ligase (EC 6.3.4.3), encoded by WP_020334925.1.
- Glycine + NAD+ + 5,6,7,8-Tetrahydrofolate → CO2 + 5,10-Methylenetetrahydrofolate + NADH + Ammonium in the cytosol. Glycine Cleavage System (EC 2.1.2.10), encoded by WP_020334947.1 or WP_020336079.1 or (WP_014232944.1 and WP_014234303.1 and WP_020334947.1) or (WP_014234303.1 and WP_020334947.1 and WP_020336079.1) or (WP_020334943.1 and WP_020334947.1 and WP_020336079.1).
- 5,10-Methylenetetrahydrofolate + NADP+ ⇌ 5,10-Methenyltetrahydrofolate + NADPH in the cytosol. Methylenetetrahydrofolate dehydrogenase (NADP) (EC 1.5.1.5), encoded by WP_014231181.1 or WP_020334925.1.
- H2O + 5,10-Methenyltetrahydrofolate → 5-Formyltetrahydrofolate + H+ in the cytosol. Tetrahydrofolate aminomethyltransferase (EC 2.1.2.10), encoded by WP_020333718.1.
- 2 H+ + 5,10-Methylenetetrahydrofolate + NADH → 5-Methyltetrahydrofolate + NAD+ in the cytosol. 5,10-methylenetetrahydrofolate reductase (NADH) (EC 1.5.1.20), encoded by WP_014233163.1.
- H+ + 5,10-Methylenetetrahydrofolate + NADH → 5-Methyltetrahydrofolate + NAD+ in the cytosol. 5,10-methylenetetrahydrofolate reductase (NADH) (EC 1.5.1.20), encoded by WP_014233163.1.

Genes: WP_020334555.1, WP_020333987.1, WP_014231166.1, WP_020335221.1, WP_020334925.1, WP_020335441.1, WP_020334947.1, WP_020336079.1, WP_014232944.1, WP_014234303.1, WP_020334943.1, WP_014231181.1, WP_014233163.1, WP_020333718.1